Organism: Panicum virgatum
Source: PlantRegMap

Genes with the motif in their promoter (697):
Pavir.1KG035000 Pavir.1KG068600 Pavir.1KG072900 Pavir.1KG087700 Pavir.1KG088900 Pavir.1KG104500 Pavir.1KG107300 Pavir.1KG128800 Pavir.1KG146400 Pavir.1KG148600 Pavir.1KG152300 Pavir.1KG161400 Pavir.1KG162900 Pavir.1KG171900 Pavir.1KG180600 Pavir.1KG180900 Pavir.1KG199500 Pavir.1KG215000 Pavir.1KG215100 Pavir.1KG242100 Pavir.1KG274000 Pavir.1KG320200 Pavir.1KG356900 Pavir.1KG364900 Pavir.1KG380700
Pavir.1KG387300 Pavir.1KG407800 Pavir.1KG434300 Pavir.1KG441900 Pavir.1KG443600 Pavir.1KG445500 Pavir.1KG452800 Pavir.1KG454700 Pavir.1KG457500 Pavir.1KG465400 Pavir.1KG481400 Pavir.1KG483400 Pavir.1KG490900 Pavir.1KG493500 Pavir.1KG494200 Pavir.1KG543800 Pavir.1KG557500 Pavir.1NG005400 Pavir.1NG038300 Pavir.1NG040800 Pavir.1NG056400 Pavir.1NG063800 Pavir.1NG065500 Pavir.1NG090500 Pavir.1NG100900
Pavir.1NG111700 Pavir.1NG130400 Pavir.1NG143400 Pavir.1NG151000 Pavir.1NG155800 Pavir.1NG159200 Pavir.1NG161600 Pavir.1NG173100 Pavir.1NG176400 Pavir.1NG181300 Pavir.1NG187700 Pavir.1NG194100 Pavir.1NG200100 Pavir.1NG206800 Pavir.1NG238500 Pavir.1NG248300 Pavir.1NG259300 Pavir.1NG265700 Pavir.1NG285500 Pavir.1NG307900 Pavir.1NG323600 Pavir.1NG339000 Pavir.1NG406300 Pavir.1NG432000 Pavir.1NG475900
Pavir.1NG498400 Pavir.1NG547200 Pavir.2KG017200 Pavir.2KG064800 Pavir.2KG076000 Pavir.2KG080200 Pavir.2KG103300 Pavir.2KG117400 Pavir.2KG130300 Pavir.2KG151400 Pavir.2KG168700 Pavir.2KG171000 Pavir.2KG175500 Pavir.2KG214100 Pavir.2KG249800 Pavir.2KG299500 Pavir.2KG347700 Pavir.2KG362400 Pavir.2KG382700 Pavir.2KG391800 Pavir.2KG409200 Pavir.2KG415900 Pavir.2KG435700 Pavir.2KG447500 Pavir.2KG451600
Pavir.2KG483500 Pavir.2KG517700 Pavir.2KG532000 Pavir.2KG547800 Pavir.2KG548200 Pavir.2KG549600 Pavir.2KG550300 Pavir.2KG562400 Pavir.2KG575300 Pavir.2KG576500 Pavir.2NG010600 Pavir.2NG016900 Pavir.2NG039900 Pavir.2NG058800 Pavir.2NG059200 Pavir.2NG105000 Pavir.2NG106800 Pavir.2NG165900 Pavir.2NG178300 Pavir.2NG188800 Pavir.2NG191600 Pavir.2NG205800 Pavir.2NG206900 Pavir.2NG229000 Pavir.2NG256900
Pavir.2NG263600 Pavir.2NG272500 Pavir.2NG272800 Pavir.2NG287200 Pavir.2NG304500 Pavir.2NG321800 Pavir.2NG341300 Pavir.2NG381000 Pavir.2NG384800 Pavir.2NG395100 Pavir.2NG425200 Pavir.2NG490900 Pavir.2NG516700 Pavir.2NG543200 Pavir.2NG543300 Pavir.2NG582200 Pavir.2NG586000 Pavir.2NG602900 Pavir.2NG621800 Pavir.2NG631600 Pavir.3KG002000 Pavir.3KG034600 Pavir.3KG039600 Pavir.3KG045900 Pavir.3KG053300
Pavir.3KG055700 Pavir.3KG064800 Pavir.3KG064900 Pavir.3KG065600 Pavir.3KG093000 Pavir.3KG100100 Pavir.3KG126500 Pavir.3KG133600 Pavir.3KG142400 Pavir.3KG142500 Pavir.3KG147000 Pavir.3KG176600 Pavir.3KG181500 Pavir.3KG189800 Pavir.3KG196500 Pavir.3KG197400 Pavir.3KG198700 Pavir.3KG220400 Pavir.3KG223700 Pavir.3KG237900 Pavir.3KG257200 Pavir.3KG267400 Pavir.3KG268500 Pavir.3KG303300 Pavir.3KG314400
Pavir.3KG315400 Pavir.3KG325400 Pavir.3KG336800 Pavir.3KG337800 Pavir.3KG360000 Pavir.3KG420800 Pavir.3KG420900 Pavir.3KG444200 Pavir.3KG454300 Pavir.3KG456700 Pavir.3KG464200 Pavir.3KG464300 Pavir.3KG470600 Pavir.3KG479700 Pavir.3KG488300 Pavir.3KG516500 Pavir.3KG532800 Pavir.3KG551100 Pavir.3KG558500 Pavir.3KG561900 Pavir.3KG567800 Pavir.3NG065900 Pavir.3NG084800 Pavir.3NG091700 Pavir.3NG113200
Pavir.3NG126200 Pavir.3NG157300 Pavir.3NG162300 Pavir.3NG166300 Pavir.3NG182000 Pavir.3NG188400 Pavir.3NG198400 Pavir.3NG209100 Pavir.3NG235000 Pavir.3NG244700 Pavir.3NG268000 Pavir.3NG283100 Pavir.3NG310400 Pavir.4KG001200 Pavir.4KG003800 Pavir.4KG010000 Pavir.4KG028700 Pavir.4KG029200 Pavir.4KG046400 Pavir.4KG065400 Pavir.4KG069900 Pavir.4KG081800 Pavir.4KG088400 Pavir.4KG098900 Pavir.4KG107000
Pavir.4KG128600 Pavir.4KG133800 Pavir.4KG134700 Pavir.4KG143400 Pavir.4KG161200 Pavir.4KG180500 Pavir.4KG198800 Pavir.4KG220700 Pavir.4KG222300 Pavir.4KG225400 Pavir.4KG227000 Pavir.4KG232400 Pavir.4KG247100 Pavir.4KG257600 Pavir.4KG315000 Pavir.4KG315300 Pavir.4KG317200 Pavir.4KG322100 Pavir.4KG327100 Pavir.4KG333600 Pavir.4KG336800 Pavir.4KG342500 Pavir.4KG349200 Pavir.4KG351500 Pavir.4KG385900
Pavir.4KG389500 Pavir.4KG390000 Pavir.4KG392500 Pavir.4KG403100 Pavir.4KG407200 Pavir.4NG015900 Pavir.4NG020700 Pavir.4NG042800 Pavir.4NG059700 Pavir.4NG060500 Pavir.4NG082300 Pavir.4NG085500 Pavir.4NG088500 Pavir.4NG090200 Pavir.4NG092800 Pavir.4NG094600 Pavir.4NG094700 Pavir.4NG104600 Pavir.4NG110600 Pavir.4NG120800 Pavir.4NG122600 Pavir.4NG123600 Pavir.4NG124300 Pavir.4NG126800 Pavir.4NG135700
Pavir.4NG148200 Pavir.4NG153500 Pavir.4NG177700 Pavir.4NG186400 Pavir.4NG195900 Pavir.4NG201800 Pavir.4NG206800 Pavir.4NG211100 Pavir.4NG215100 Pavir.4NG235800 Pavir.4NG247300 Pavir.4NG254500 Pavir.4NG295300 Pavir.4NG295500 Pavir.4NG313800 Pavir.4NG326800 Pavir.4NG341500 Pavir.4NG342400 Pavir.4NG344100 Pavir.4NG344700 Pavir.5KG034800 Pavir.5KG061700 Pavir.5KG083600 Pavir.5KG120000 Pavir.5KG153800
Pavir.5KG160300 Pavir.5KG185700 Pavir.5KG185800 Pavir.5KG191600 Pavir.5KG214400 Pavir.5KG224500 Pavir.5KG250600 Pavir.5KG289600 Pavir.5KG295000 Pavir.5KG356600 Pavir.5KG361900 Pavir.5KG363200 Pavir.5KG366300 Pavir.5KG398700 Pavir.5KG410600 Pavir.5KG420100 Pavir.5KG429900 Pavir.5KG444500 Pavir.5KG444900 Pavir.5KG454500 Pavir.5KG473300 Pavir.5KG479200 Pavir.5KG486400 Pavir.5KG486500 Pavir.5KG526200
Pavir.5KG528200 Pavir.5KG543600 Pavir.5KG579800 Pavir.5KG618500 Pavir.5KG622200 Pavir.5KG624400 Pavir.5KG680800 Pavir.5KG720300 Pavir.5KG728400 Pavir.5KG738100 Pavir.5KG746800 Pavir.5KG764900 Pavir.5KG769800 Pavir.5KG769900 Pavir.5NG020000 Pavir.5NG062400 Pavir.5NG117400 Pavir.5NG124000 Pavir.5NG156800 Pavir.5NG159300 Pavir.5NG189000 Pavir.5NG228000 Pavir.5NG291600 Pavir.5NG326600 Pavir.5NG330600
Pavir.5NG337400 Pavir.5NG345200 Pavir.5NG354900 Pavir.5NG355200 Pavir.5NG356800 Pavir.5NG366500 Pavir.5NG366600 Pavir.5NG381900 Pavir.5NG395800 Pavir.5NG404000 Pavir.5NG408300 Pavir.5NG428300 Pavir.5NG441600 Pavir.5NG452900 Pavir.5NG455700 Pavir.5NG455800 Pavir.5NG479200 Pavir.5NG488300 Pavir.5NG493600 Pavir.5NG506100 Pavir.5NG556900 Pavir.5NG568300 Pavir.5NG584700 Pavir.5NG593400 Pavir.5NG598900
Pavir.5NG603700 Pavir.5NG637700 Pavir.5NG637800 Pavir.6KG033400 Pavir.6KG047500 Pavir.6KG054400 Pavir.6KG060500 Pavir.6KG082400 Pavir.6KG105900 Pavir.6KG113400 Pavir.6KG113500 Pavir.6KG132900 Pavir.6KG140100 Pavir.6KG154500 Pavir.6KG157100 Pavir.6KG168500 Pavir.6KG202800 Pavir.6KG242200 Pavir.6KG244600 Pavir.6KG245800 Pavir.6KG247000 Pavir.6KG249900 Pavir.6KG263200 Pavir.6KG274800 Pavir.6KG281600
Pavir.6KG310700 Pavir.6KG316800 Pavir.6KG328100 Pavir.6KG339600 Pavir.6KG344600 Pavir.6KG352100 Pavir.6KG387600 Pavir.6KG395500 Pavir.6KG406300 Pavir.6KG415900 Pavir.6NG003800 Pavir.6NG011000 Pavir.6NG011800 Pavir.6NG073100 Pavir.6NG080200 Pavir.6NG090700 Pavir.6NG092500 Pavir.6NG101500 Pavir.6NG166000 Pavir.6NG172200 Pavir.6NG184600 Pavir.6NG192500 Pavir.6NG221600 Pavir.6NG298400 Pavir.6NG301300
Pavir.6NG305600 Pavir.6NG310400 Pavir.6NG356500 Pavir.7KG017400 Pavir.7KG020900 Pavir.7KG048700 Pavir.7KG053100 Pavir.7KG055900 Pavir.7KG067000 Pavir.7KG077600 Pavir.7KG079800 Pavir.7KG079900 Pavir.7KG098200 Pavir.7KG102200 Pavir.7KG126100 Pavir.7KG175600 Pavir.7KG188400 Pavir.7KG209800 Pavir.7KG209900 Pavir.7KG219000 Pavir.7KG225300 Pavir.7KG225800 Pavir.7KG228400 Pavir.7KG228900 Pavir.7KG240200
Pavir.7KG250400 Pavir.7KG284600 Pavir.7KG305600 Pavir.7KG321300 Pavir.7KG339300 Pavir.7KG358800 Pavir.7KG379200 Pavir.7KG379300 Pavir.7KG393400 Pavir.7KG404600 Pavir.7KG421600 Pavir.7KG422900 Pavir.7NG031400 Pavir.7NG032000 Pavir.7NG055800 Pavir.7NG056000 Pavir.7NG068900 Pavir.7NG072600 Pavir.7NG077700 Pavir.7NG077800 Pavir.7NG078300 Pavir.7NG086800 Pavir.7NG090600 Pavir.7NG094000 Pavir.7NG098600
Pavir.7NG119000 Pavir.7NG158400 Pavir.7NG168700 Pavir.7NG171100 Pavir.7NG191000 Pavir.7NG194200 Pavir.7NG199500 Pavir.7NG203700 Pavir.7NG220600 Pavir.7NG222100 Pavir.7NG224300 Pavir.7NG237300 Pavir.7NG257000 Pavir.7NG263800 Pavir.7NG277900 Pavir.7NG289600 Pavir.7NG313100 Pavir.7NG314700 Pavir.7NG325500 Pavir.7NG341400 Pavir.7NG350500 Pavir.7NG355000 Pavir.7NG371400 Pavir.7NG383100 Pavir.7NG412800
Pavir.7NG418200 Pavir.7NG430600 Pavir.7NG430700 Pavir.7NG436000 Pavir.8KG001100 Pavir.8KG048700 Pavir.8KG062200 Pavir.8KG067600 Pavir.8KG074000 Pavir.8KG090100 Pavir.8KG100700 Pavir.8KG102900 Pavir.8KG147000 Pavir.8KG167600 Pavir.8KG168300 Pavir.8KG178400 Pavir.8KG239300 Pavir.8KG239900 Pavir.8KG257300 Pavir.8KG278500 Pavir.8KG289500 Pavir.8KG306400 Pavir.8KG307800 Pavir.8KG331200 Pavir.8KG332700
Pavir.8KG347900 Pavir.8KG352100 Pavir.8KG354000 Pavir.8KG368800 Pavir.8KG392100 Pavir.8NG004200 Pavir.8NG034800 Pavir.8NG046700 Pavir.8NG062300 Pavir.8NG091600 Pavir.8NG096400 Pavir.8NG113200 Pavir.8NG136500 Pavir.8NG137600 Pavir.8NG146700 Pavir.8NG149600 Pavir.8NG160200 Pavir.8NG171900 Pavir.8NG172200 Pavir.8NG175400 Pavir.8NG184100 Pavir.8NG189600 Pavir.8NG205500 Pavir.8NG212800 Pavir.8NG225000
Pavir.8NG233500 Pavir.8NG270700 Pavir.8NG291600 Pavir.8NG303800 Pavir.8NG305600 Pavir.8NG305700 Pavir.8NG314500 Pavir.8NG336500 Pavir.8NG344500 Pavir.8NG353400 Pavir.9KG009700 Pavir.9KG059300 Pavir.9KG062600 Pavir.9KG076300 Pavir.9KG080300 Pavir.9KG101400 Pavir.9KG133900 Pavir.9KG136900 Pavir.9KG163900 Pavir.9KG178200 Pavir.9KG191400 Pavir.9KG197600 Pavir.9KG224000 Pavir.9KG227700 Pavir.9KG231000
Pavir.9KG233400 Pavir.9KG240600 Pavir.9KG241900 Pavir.9KG243200 Pavir.9KG245500 Pavir.9KG247400 Pavir.9KG256200 Pavir.9KG271900 Pavir.9KG312500 Pavir.9KG337600 Pavir.9KG356000 Pavir.9KG387900 Pavir.9KG414800 Pavir.9KG421800 Pavir.9KG427400 Pavir.9KG439400 Pavir.9KG471000 Pavir.9KG483300 Pavir.9KG485600 Pavir.9KG496500 Pavir.9KG531500 Pavir.9KG568700 Pavir.9KG577100 Pavir.9KG586900 Pavir.9KG596500
Pavir.9KG622100 Pavir.9KG629200 Pavir.9KG641600 Pavir.9KG651500 Pavir.9NG002500 Pavir.9NG042800 Pavir.9NG067600 Pavir.9NG093600 Pavir.9NG097300 Pavir.9NG107700 Pavir.9NG111300 Pavir.9NG130500 Pavir.9NG145900 Pavir.9NG153800 Pavir.9NG210000 Pavir.9NG249900 Pavir.9NG256400 Pavir.9NG264000 Pavir.9NG267000 Pavir.9NG286200 Pavir.9NG290200 Pavir.9NG297300 Pavir.9NG306500 Pavir.9NG309100 Pavir.9NG348500
Pavir.9NG361900 Pavir.9NG379800 Pavir.9NG383600 Pavir.9NG383700 Pavir.9NG389600 Pavir.9NG389800 Pavir.9NG420000 Pavir.9NG423700 Pavir.9NG430800 Pavir.9NG447700 Pavir.9NG453400 Pavir.9NG479700 Pavir.9NG488000 Pavir.9NG515300 Pavir.9NG575700 Pavir.9NG627800 Pavir.9NG631600 Pavir.9NG651800 Pavir.9NG660600 Pavir.9NG664100 Pavir.9NG678100 Pavir.9NG678200 Pavir.9NG678700 Pavir.9NG686400 Pavir.9NG703400
Pavir.9NG726600 Pavir.9NG734900 Pavir.9NG749700 Pavir.9NG770600 Pavir.9NG811400 Pavir.9NG831300 Pavir.9NG848700 Pavir.J037000 Pavir.J057500 Pavir.J066200 Pavir.J071500 Pavir.J075600 Pavir.J076500 Pavir.J105300 Pavir.J147700 Pavir.J156800 Pavir.J166400 Pavir.J166500 Pavir.J169200 Pavir.J194500 Pavir.J206300 Pavir.J210700 Pavir.J217900 Pavir.J249200 Pavir.J268800
Pavir.J327500 Pavir.J371200 Pavir.J384300 Pavir.J428100 Pavir.J434500 Pavir.J439100 Pavir.J443600 Pavir.J450000 Pavir.J472400 Pavir.J481300 Pavir.J533200 Pavir.J556600 Pavir.J582100 Pavir.J616300 Pavir.J645900 Pavir.J696200 Pavir.J701200 Pavir.J705200 Pavir.J712100 Pavir.J764200 Pavir.J778900 Pavir.J785700

Regulon: Pavir.5KG190600 targets
